# Folate biosynthesis - Qipengyuania xiapuensis
KEGG pathway qxi00790
Organism: Qipengyuania xiapuensis (Prokaryotes > Bacteria > Alphaproteobacteria > Qipengyuania)
Derived from the reference map by orthology, which does not show that the pathway is active here.
Only part of this genome's gene assignments is listed here.
Class: Metabolism > Metabolism of cofactors and vitamins

## PreQ1 biosynthesis, GTP => 7-Aminomethyl-7-deazaguanine (module M00988, partly present)
(1) GTP => Formamidopyrimidine nucleoside triphosphate. GTP + H2O <=> Formamidopyrimidine nucleoside triphosphate (R00428, EC 3.5.4.16). Catalysed by GTP cyclohydrolase IA: folE (K3162_02930).
(2) Formamidopyrimidine nucleoside triphosphate => 2,5-Diaminopyrimidine nucleoside triphosphate. Formamidopyrimidine nucleoside triphosphate + H2O <=> 2,5-Diaminopyrimidine nucleoside triphosphate + Formate (R05046, EC 3.5.4.16). Catalysed by GTP cyclohydrolase IA: folE.
(3) 2,5-Diaminopyrimidine nucleoside triphosphate <=> 2,5-Diamino-6-(5'-triphosphoryl-3',4'-trihydroxy-2'-oxopentyl)-amino-4-oxopyrimidine (R05048, EC 3.5.4.16). Catalysed by GTP cyclohydrolase IA: folE.
(4) 2,5-Diamino-6-(5'-triphosphoryl-3',4'-trihydroxy-2'-oxopentyl)-amino-4-oxopyrimidine => 7,8-Dihydroneopterin 3'-triphosphate. 7,8-Dihydroneopterin 3'-triphosphate + H2O <=> 2,5-Diamino-6-(5'-triphosphoryl-3',4'-trihydroxy-2'-oxopentyl)-amino-4-oxopyrimidine (R04639, EC 3.5.4.16). Catalysed by GTP cyclohydrolase IA: folE.
(5) 7,8-Dihydroneopterin 3'-triphosphate => 6-Carboxy-5,6,7,8-tetrahydropterin. Reaction R09959.
(6) 6-Carboxy-5,6,7,8-tetrahydropterin => 7-Carboxy-7-carbaguanine. Reaction R10002.
(7) 7-Carboxy-7-carbaguanine => 7-Cyano-7-carbaguanine. 2 ATP + Ammonia + 7-Carboxy-7-carbaguanine <=> 2 AMP + 2 Diphosphate + 7-Cyano-7-carbaguanine (R09978, EC 6.3.4.20). Catalysed by 7-cyano-7-deazaguanine synthase: queC (K3162_09175).
(8) 7-Cyano-7-carbaguanine => 7-Aminomethyl-7-carbaguanine. 7-Aminomethyl-7-carbaguanine + 2 NADP+ <=> 7-Cyano-7-carbaguanine + 2 NADPH + 2 H+ (R07605, EC 1.7.1.13). Catalysed by 7-cyano-7-deazaguanine reductase: queF (K3162_05110).

## Further reactions
7,8-Dihydroneopterin 3'-triphosphate => 7,8-Dihydroneopterin. 7,8-Dihydroneopterin 3'-triphosphate + 3 H2O <=> 7,8-Dihydroneopterin + 3 Orthophosphate (R04620, EC 3.1.3.1). Catalysed by alkaline phosphatase D: K3162_07775.
6-(Hydroxymethyl)-7,8-dihydropterin => 6-Hydroxymethyl-7,8-dihydropterin diphosphate. ATP + 6-(Hydroxymethyl)-7,8-dihydropterin <=> AMP + 6-Hydroxymethyl-7,8-dihydropterin diphosphate (R03503, EC 2.7.6.3). Catalysed by 2-amino-4-hydroxy-6-hydroxymethyldihydropteridine diphosphokinase: folK (K3162_06295).
6-(Hydroxymethyl)-7,8-dihydropterin => Dihydropteroate. 6-(Hydroxymethyl)-7,8-dihydropterin + 4-Aminobenzoate <=> Dihydropteroate + H2O (R03066, EC 2.5.1.15). Catalysed by dihydropteroate synthase: folP (K3162_04650).
6-Hydroxymethyl-7,8-dihydropterin diphosphate => Dihydropteroate. 6-Hydroxymethyl-7,8-dihydropterin diphosphate + 4-Aminobenzoate <=> Diphosphate + Dihydropteroate (R03067, EC 2.5.1.15). Catalysed by dihydropteroate synthase: folP.
GTP => 2,5-Diamino-6-(5-phospho-D-ribosylamino)pyrimidin-4(3H)-one. GTP + 4 H2O <=> Formate + 2,5-Diamino-6-(5-phospho-D-ribosylamino)pyrimidin-4(3H)-one + 2 Orthophosphate (R00425, EC 3.5.4.25). Catalysed by GTP cyclohydrolase II: ribA (K3162_07025); 3,4-dihydroxy 2-butanone 4-phosphate synthase / GTP cyclohydrolase II: ribB (K3162_01940).
GTP => (8S)-3',8-Cyclo-7,8-dihydroguanosine 5'-triphosphate. GTP + S-Adenosyl-L-methionine + Reduced acceptor <=> (8S)-3',8-Cyclo-7,8-dihydroguanosine 5'-triphosphate + 5'-Deoxyadenosine + L-Methionine + Acceptor (R09394, EC 4.1.99.22). Catalysed by GTP 3',8-cyclase: moaA (K3162_06710).
(8S)-3',8-Cyclo-7,8-dihydroguanosine 5'-triphosphate => Precursor Z. (8S)-3',8-Cyclo-7,8-dihydroguanosine 5'-triphosphate + H2O <=> Precursor Z + Diphosphate (R11372, EC 4.6.1.17). Catalysed by cyclic pyranopterin monophosphate synthase: moaC (K3162_01190).
Molybdopterin => Adenylated molybdopterin. ATP + Molybdopterin <=> Diphosphate + Adenylated molybdopterin (R09726, EC 2.7.7.75). Catalysed by molybdopterin adenylyltransferase: moaB (K3162_00850).
Tetrahydrobiopterin => 4a-Hydroxytetrahydrobiopterin. L-Phenylalanine + Tetrahydrobiopterin + Oxygen <=> L-Tyrosine + 4a-Hydroxytetrahydrobiopterin (R07211, EC 1.14.16.1). Catalysed by phenylalanine-4-hydroxylase: phhA (K3162_06955).
Chorismate => 4-Amino-4-deoxychorismate. Chorismate + L-Glutamine <=> 4-Amino-4-deoxychorismate + L-Glutamate (R01716, EC 2.6.1.85). Catalysed by para-aminobenzoate synthetase / 4-amino-4-deoxychorismate lyase: pabB (K3162_07055).
4-Amino-4-deoxychorismate => 4-Aminobenzoate. 4-Amino-4-deoxychorismate <=> 4-Aminobenzoate + Pyruvate (R05553, EC 4.1.3.38). Catalysed by para-aminobenzoate synthetase / 4-amino-4-deoxychorismate lyase: pabB.
